Organism: Homo sapiens
Evidence: text mining, prediction, high-throughput screens or automatic expansion of pathway diagrams; not curated as such by hand

Text-mined or predicted regulation:
- Transcription factors without a cited paper, each regulates transcription of [this gene product]: BRCA1 [ENCODE-proximal]; E2F1, E2F5, MBD1, MEF2B, NRF1, RARA, THAP1, ZHX1, ZNF197, ZNF274 [ReMap, DoRothEA confidence D]; E2F4, ESR1, ETS1, FOXP1, GATA3, HNF4A, TFAP2C [PAZAR, DoRothEA confidence D]; FOXA1 [HOCOMOCO, JASPAR, PAZAR, DoRothEA confidence C]; REST, ZBTB33 [ENCODE-proximal, HOCOMOCO, JASPAR, ReMap, DoRothEA confidence C]

Intercellular roles and location: intracellular, plasma membrane, transmembrane

Target: SCAMP5
Identifier: Q8TAC9
Protein name: Secretory carrier-associated membrane protein 5